Gut microbiome atlas model msp_0413: Transport
Organism: unclassified Phascolarctobacterium (metagenomic species pangenome msp_0413)
158 reactions.
The model file names no subsystems; reactions are grouped by the subsystem or pathway that their identifiers have in BiGG, VMH, KEGG or MetaCyc, so a group may be only a fragment of its pathway.

reaction | equation | compartment | EC | gene rule | PMID
t_Cl | Cl- [boundary] <-> Cl- [cytosol] | several | - | - | -
t_Sulfate | Sulfate [boundary] <-> Sulfate [cytosol] | several | - | - | -
t_Cu2+ | Cu2+ [boundary] <-> Cu2+ [cytosol] | several | - | - | -
t_Mg | Mg [boundary] <-> Mg [cytosol] | several | - | - | -
t_Ca2+ | Ca2+ [boundary] <-> Ca2+ [cytosol] | several | - | - | -
t_NH3 | NH3 [boundary] <-> NH3 [cytosol] | several | - | - | -
t_H2O | H2O [boundary] <-> H2O [cytosol] | several | - | - | -
t_Biomass | Biomass [boundary] <-> Biomass [cytosol] | several | - | - | -
t_Butyrate | Butyrate [boundary] <-> Butyrate [cytosol] | several | - | - | -
t_D-Lactate | D-Lactate [boundary] <-> D-Lactate [cytosol] | several | - | - | -
t_Ethanol | Ethanol [boundary] <-> Ethanol [cytosol] | several | - | - | -
t_Formate | Formate [boundary] <-> Formate [cytosol] | several | - | - | -
t_H2 | H2 [boundary] <-> H2 [cytosol] | several | - | - | -
t_L-Lactate | L-Lactate [boundary] <-> L-Lactate [cytosol] | several | - | - | -
t_Nitrite | Nitrite [boundary] <-> Nitrite [cytosol] | several | - | - | -
t_Phosphate | Phosphate [boundary] <-> Phosphate [cytosol] | several | - | - | -
t_Propionate | Propionate [boundary] <-> Propionate [cytosol] | several | - | - | -
t_O2 | O2 [boundary] <-> O2 [cytosol] | several | - | - | -
t_D-Glucose | D-Glucose [boundary] <-> D-Glucose [cytosol] | several | - | - | -
t_CO2 | CO2 [boundary] <-> CO2 [cytosol] | several | - | - | -
t_Acetate | Acetate [boundary] <-> Acetate [cytosol] | several | - | - | -
t_Succinate | Succinate [boundary] <-> Succinate [cytosol] | several | - | - | -
t_(S,S)-2,3-Butanediol | (S,S)-2,3-Butanediol [boundary] <-> (S,S)-2,3-Butanediol [cytosol] | several | - | - | -
t_H2S | H2S [boundary] <-> H2S [cytosol] | several | - | - | -
t_Fe2 | Fe2+ [boundary] <-> Fe2+ [cytosol] | several | - | - | -
t_fe3 | fe3 [boundary] <-> fe3 [cytosol] | several | - | - | -
t_Acetaldehyde | Acetaldehyde [boundary] <-> Acetaldehyde [cytosol] | several | - | - | -
t_Adenosine | Adenosine [boundary] <-> Adenosine [cytosol] | several | - | - | -
t_Allantoin | Allantoin [boundary] <-> Allantoin [cytosol] | several | - | - | -
t_AMP | AMP [boundary] <-> AMP [cytosol] | several | - | - | -
t_Amylotriose | Amylotriose [boundary] <-> Amylotriose [cytosol] | several | - | - | -
t_BIOT | BIOT [boundary] <-> BIOT [cytosol] | several | - | - | -
t_Choline | Choline [boundary] <-> Choline [cytosol] | several | - | - | -
t_Cytidine | Cytidine [boundary] <-> Cytidine [cytosol] | several | - | - | -
t_Cytosine | Cytosine [boundary] <-> Cytosine [cytosol] | several | - | - | -
t_DAlanine | D-Alanine [boundary] <-> D-Alanine [cytosol] | several | - | - | -
t_Deoxyadenosine | Deoxyadenosine [boundary] <-> Deoxyadenosine [cytosol] | several | - | - | -
t_Deoxycytidine | Deoxycytidine [boundary] <-> Deoxycytidine [cytosol] | several | - | - | -
t_Deoxyguanosine | Deoxyguanosine [boundary] <-> Deoxyguanosine [cytosol] | several | - | - | -
t_Deoxyinosine | Deoxyinosine [boundary] <-> Deoxyinosine [cytosol] | several | - | - | -
t_Deoxyuridine | Deoxyuridine [boundary] <-> Deoxyuridine [cytosol] | several | - | - | -
t_DRibose | D-Ribose [boundary] <-> D-Ribose [cytosol] | several | - | - | -
t_DSerine | D-Serine [boundary] <-> D-Serine [cytosol] | several | - | - | -
t_Glycerol | Glycerol [boundary] <-> Glycerol [cytosol] | several | - | - | -
t_GSH | GSH [boundary] <-> GSH [cytosol] | several | - | - | -
t_Guanine | Guanine [boundary] <-> Guanine [cytosol] | several | - | - | -
t_H2S2O3 | H2S2O3 [boundary] <-> H2S2O3 [cytosol] | several | - | - | -
t_Heme | Heme [boundary] <-> Heme [cytosol] | several | - | - | -
t_Homocysteine | Homocysteine [boundary] <-> Homocysteine [cytosol] | several | - | - | -
t_HYXN | HYXN [boundary] <-> HYXN [cytosol] | several | - | - | -
t_Inosine | Inosine [boundary] <-> Inosine [cytosol] | several | - | - | -
t_LACT | LACT [boundary] <-> LACT [cytosol] | several | - | - | -
t_LAlanine | L-Alanine [boundary] <-> L-Alanine [cytosol] | several | - | - | -
t_LArabinose | L-Arabinose [boundary] <-> L-Arabinose [cytosol] | several | - | - | -
t_LArginine | L-Arginine [boundary] <-> L-Arginine [cytosol] | several | - | - | -
t_LAsparagine | L-Asparagine [boundary] <-> L-Asparagine [cytosol] | several | - | - | -
t_LAspartate | L-Aspartate [boundary] <-> L-Aspartate [cytosol] | several | - | - | -
t_LCysteine | L-Cysteine [boundary] <-> L-Cysteine [cytosol] | several | - | - | -
t_LGlutamate | L-Glutamate [boundary] <-> L-Glutamate [cytosol] | several | - | - | -
t_LGlutamine | L-Glutamine [boundary] <-> L-Glutamine [cytosol] | several | - | - | -
t_LHistidine | L-Histidine [boundary] <-> L-Histidine [cytosol] | several | - | - | -
t_LInositol | L-Inositol [boundary] <-> L-Inositol [cytosol] | several | - | - | -
t_LIsoleucine | L-Isoleucine [boundary] <-> L-Isoleucine [cytosol] | several | - | - | -
t_LLeucine | L-Leucine [boundary] <-> L-Leucine [cytosol] | several | - | - | -
t_LLysine | L-Lysine [boundary] <-> L-Lysine [cytosol] | several | - | - | -
t_LMethionine | L-Methionine [boundary] <-> L-Methionine [cytosol] | several | - | - | -
t_LPhenylalanine | L-Phenylalanine [boundary] <-> L-Phenylalanine [cytosol] | several | - | - | -
t_LThreonine | L-Threonine [boundary] <-> L-Threonine [cytosol] | several | - | - | -
t_LTryptophan | L-Tryptophan [boundary] <-> L-Tryptophan [cytosol] | several | - | - | -
t_LTyrosine | L-Tyrosine [boundary] <-> L-Tyrosine [cytosol] | several | - | - | -
t_LValine | L-Valine [boundary] <-> L-Valine [cytosol] | several | - | - | -
t_Maltose | Maltose [boundary] <-> Maltose [cytosol] | several | - | - | -
t_Niacin | Niacin [boundary] <-> Niacin [cytosol] | several | - | - | -
t_Ornithine | Ornithine [boundary] <-> Ornithine [cytosol] | several | - | - | -
t_PPi | PPi [boundary] <-> PPi [cytosol] | several | - | - | -
t_Pyridoxol | Pyridoxol [boundary] <-> Pyridoxol [cytosol] | several | - | - | -
t_XAN | XAN [boundary] <-> XAN [cytosol] | several | - | - | -
t_5Deoxyadenosine | 5'-Deoxyadenosine [boundary] <-> 5'-Deoxyadenosine [cytosol] | several | - | - | -
t_Acetoacetate | Acetoacetate [boundary] <-> Acetoacetate [cytosol] | several | - | - | -
t_Calomide | Calomide [boundary] <-> Calomide [cytosol] | several | - | - | -
t_Cbl | Cbl [boundary] <-> Cbl [cytosol] | several | - | - | -
t_Citrate | Citrate [boundary] <-> Citrate [cytosol] | several | - | - | -
t_CysGly | Cys-Gly [boundary] <-> Cys-Gly [cytosol] | several | - | - | -
t_Glycine | Glycine [boundary] <-> Glycine [cytosol] | several | - | - | -
t_Glycolaldehyde | Glycolaldehyde [boundary] <-> Glycolaldehyde [cytosol] | several | - | - | -
t_LProline | L-Proline [boundary] <-> L-Proline [cytosol] | several | - | - | -
t_Maltohexaose | Maltohexaose [boundary] <-> Maltohexaose [cytosol] | several | - | - | -
t_Methanol | Methanol [boundary] <-> Methanol [cytosol] | several | - | - | -
t_NAcetylDglucosamine | N-Acetyl-D-glucosamine [boundary] <-> N-Acetyl-D-glucosamine [cytosol] | several | - | - | -
t_PM | PM [boundary] <-> PM [cytosol] | several | - | - | -
t_Putrescine | Putrescine [boundary] <-> Putrescine [cytosol] | several | - | - | -
t_Pyridoxal | Pyridoxal [boundary] <-> Pyridoxal [cytosol] | several | - | - | -
t_Riboflavin | Riboflavin [boundary] <-> Riboflavin [cytosol] | several | - | - | -
t_Sorbitol | Sorbitol [boundary] <-> Sorbitol [cytosol] | several | - | - | -
t_Spermidine | Spermidine [boundary] <-> Spermidine [cytosol] | several | - | - | -
t_Sucrose | Sucrose [boundary] <-> Sucrose [cytosol] | several | - | - | -
t_Thiamin | Thiamin [boundary] <-> Thiamin [cytosol] | several | - | - | -
t_Thyminose | Thyminose [boundary] <-> Thyminose [cytosol] | several | - | - | -
t_Uracil | Uracil [boundary] <-> Uracil [cytosol] | several | - | - | -
t_Uridine | Uridine [boundary] <-> Uridine [cytosol] | several | - | - | -
t_Mn2+ | Mn2+ [boundary] <-> Mn2+ [cytosol] | several | - | - | -
t_Formaldehyde | Formaldehyde [boundary] <-> Formaldehyde [cytosol] | several | - | - | -
t_Fumarate | Fumarate [boundary] <-> Fumarate [cytosol] | several | - | - | -
t_Oxidized glutathione | Oxidized glutathione [boundary] <-> Oxidized glutathione [cytosol] | several | - | - | -
t_Adenine | Adenine [boundary] <-> Adenine [cytosol] | several | - | - | -
t_Nicotinamide | Nicotinamide [boundary] <-> Nicotinamide [cytosol] | several | - | - | -
t_4-Hydroxybenzoate | 4-Hydroxybenzoate [boundary] <-> 4-Hydroxybenzoate [cytosol] | several | - | - | -
t_Co2+ | Co2+ [boundary] <-> Co2+ [cytosol] | several | - | - | -
t_D-Glutamate | D-Glutamate [boundary] <-> D-Glutamate [cytosol] | several | - | - | -
t_Chorismate | Chorismate [boundary] <-> Chorismate [cytosol] | several | - | - | -
t_Folate | Folate [boundary] <-> Folate [cytosol] | several | - | - | -
t_N-Acetyl-D-mannosamine | N-Acetyl-D-mannosamine [boundary] <-> N-Acetyl-D-mannosamine [cytosol] | several | - | - | -
t_Siroheme | Siroheme [boundary] <-> Siroheme [cytosol] | several | - | - | -
t_Pimelate | Pimelate [boundary] <-> Pimelate [cytosol] | several | - | - | -
t_Menaquinone 7 | Menaquinone 7 [boundary] <-> Menaquinone 7 [cytosol] | several | - | - | -
NADH dehydrogenase (menaquinone-7 & 4 protons) | NADH [cytosol] + 5 H+ [cytosol] + Menaquinone 7 [cytosol] -> NAD [cytosol] + mql7 [cytosol] + 4 H+ [extracellularC] | several | 1.6.5.3 | - | -
NADH dehydrogenase (Menaquinone 7 & 2 protons) | NADH [cytosol] + 3 H+ [cytosol] + Menaquinone 7 [cytosol] -> NAD [cytosol] + mql7 [cytosol] + 2 H+ [extracellularC] | several | - | - | -
t_2-Demethylmenaquinone 8 | 2-Demethylmenaquinone 8 [boundary] <-> 2-Demethylmenaquinone 8 [cytosol] | several | - | - | -
NADH dehydrogenase (demethylmenaquinone-8 & 3 protons) (periplasm) | NADH [cytosol] + 2-Demethylmenaquinone 8 [cytosol] + H+ [extracellularC] -> NAD [cytosol] + 2-Demethylmenaquinol 8 [cytosol] | several | 1.6.5.3 | - | -
NADH dehydrogenase (demethylmenaquinone-8 & 2.8 protons) | NADH [cytosol] + 3.8 H+ [cytosol] + 2-Demethylmenaquinone 8 [cytosol] -> NAD [cytosol] + 2-Demethylmenaquinol 8 [cytosol] + 2.8 H+ [extracellularC] | several | 1.6.5.3 | - | -
t_Menaquinone 8 | Menaquinone 8 [boundary] <-> Menaquinone 8 [cytosol] | several | - | - | -
NADH dehydrogenase (menaquinone-8 & 3 protons) (periplasm) | NADH [cytosol] + 4 H+ [cytosol] + Menaquinone 8 [cytosol] -> NAD [cytosol] + Menaquinol 8 [cytosol] + 3 H+ [extracellularC] | several | 1.6.5.3 | - | -
NADH dehydrogenase (menaquinone-8 & 2 protons) | NADH [cytosol] + 3 H+ [cytosol] + Menaquinone 8 [cytosol] -> NAD [cytosol] + Menaquinol 8 [cytosol] + 2 H+ [extracellularC] | several | 1.6.5.3 | - | -
t_Ubiquinone-8 | Ubiquinone-8 [boundary] <-> Ubiquinone-8 [cytosol] | several | - | - | -
t_2-Oxobutyrate | 2-Oxobutyrate [boundary] <-> 2-Oxobutyrate [cytosol] | several | - | - | -
t_3MOP | 3MOP [boundary] <-> 3MOP [cytosol] | several | - | - | -
t_ABEE | ABEE [boundary] <-> ABEE [cytosol] | several | - | - | -
t_Neu5Ac | Neu5Ac [boundary] <-> Neu5Ac [cytosol] | several | - | - | -
t_Glycerol-3-phosphate | Glycerol-3-phosphate [boundary] <-> Glycerol-3-phosphate [cytosol] | several | - | - | -
t_H+ | H+ [boundary] <-> H+ [cytosol] | several | - | - | -
t_indol | indol [boundary] <-> indol [cytosol] | several | - | - | -
t_Nicotinamide ribonucleotide | Nicotinamide ribonucleotide [boundary] <-> Nicotinamide ribonucleotide [cytosol] | several | - | - | -
t_PAN | PAN [boundary] <-> PAN [cytosol] | several | - | - | -
t_Pyridoxal phosphate | Pyridoxal phosphate [boundary] <-> Pyridoxal phosphate [cytosol] | several | - | - | -
t_Zn2+ | Zn2+ [boundary] <-> Zn2+ [cytosol] | several | - | - | -
t_1,2-Diacyl-sn-glycerol dioctadecanoyl | 1,2-Diacyl-sn-glycerol dioctadecanoyl [boundary] <-> 1,2-Diacyl-sn-glycerol dioctadecanoyl [cytosol] | several | - | - | -
t_meso-2,6-Diaminopimelate | meso-2,6-Diaminopimelate [boundary] <-> meso-2,6-Diaminopimelate [cytosol] | several | - | - | -
t_L-Serine | L-Serine [boundary] <-> L-Serine [cytosol] | several | - | - | -
t_D-Fructose | D-Fructose [boundary] <-> D-Fructose [cytosol] | several | - | - | -
t_Oxalate | Oxalate [boundary] <-> Oxalate [cytosol] | several | - | - | -
t_beta D-Galactose | beta D-Galactose [boundary] <-> beta D-Galactose [cytosol] | several | - | - | -
t_L-Fucose | L-Fucose [boundary] <-> L-Fucose [cytosol] | several | - | - | -
t_Arabinan | Arabinan [boundary] <-> Arabinan [cytosol] | several | - | - | -
t_Starch | Starch [boundary] <-> Starch [cytosol] | several | - | - | -
t_octanoate | octanoate [boundary] <-> octanoate [cytosol] | several | - | - | -
t_Linolenate | Linolenate [boundary] <-> Linolenate [cytosol] | several | - | - | -
t_Amylose | Amylose [boundary] <-> Amylose [cytosol] | several | - | - | -
t_Linoleate | Linoleate [boundary] <-> Linoleate [cytosol] | several | - | - | -
t_Raffinose_Melitose | Melitose [boundary] <-> Melitose [cytosol] | several | - | - | -
t_Isovaleric_acid | Isovaleric acid [boundary] <-> Isovaleric acid [cytosol] | several | - | - | -
t_H2O2 | H2O2 [boundary] <-> H2O2 [cytosol] | several | - | - | -
NADH dehydrogenase (ubiquinone-8 & 3 protons) (periplasm) | NADH [cytosol] + 4 H+ [cytosol] + Ubiquinone-8 [cytosol] -> NAD [cytosol] + Ubiquinol-8 [cytosol] + 3 H+ [extracellularC] | several | 1.6.5.3 | - | -
NADH:ubiquinone oxidoreductase | QH2 [cytosol] -> Q [cytosol] + 2 H+ [extracellularC] | several | 1.6.5.3, 1.6.99.3 | - | -
NADH dehydrogenase (ubiquinone-8 & 4 protons) | NADH [cytosol] + 5 H+ [cytosol] + Ubiquinone-8 [cytosol] -> NAD [cytosol] + Ubiquinol-8 [cytosol] + 4 H+ [extracellularC] | several | 1.6.5.3 | - | -
NADH dehydrogenase (methylmenaquinone-7 & 4 protons) | NADH [cytosol] + 5 H+ [cytosol] + methylmenaquinone 7 [cytosol] -> NAD [cytosol] + methymenaquinol 7 [cytosol] + 4 H+ [extracellularC] | several | 1.6.5.3 | - | -
NADH dehydrogenase (ubiquinone-8 & 3.5 protons) | NADH [cytosol] + 4.5 H+ [cytosol] + Ubiquinone-8 [cytosol] -> NAD [cytosol] + Ubiquinol-8 [cytosol] + 3.5 H+ [extracellularC] | several | 1.6.5.3 | - | -
t_Sulfite | Sulfite [boundary] <-> Sulfite [cytosol] | several | - | - | -
t_Nitrogen | N2 [boundary] <-> N2 [cytosol] | several | - | - | -